TRNA-queuosine biosynthesis in Mycolicibacterium vaccae ATCC 25954

Class: tRNA modification. Proteins placed by automatic annotation (unreviewed entries).

Member: tRNA-guanosine(34) preQ1 transglycosylase (EC 2.4.2.29). Genes: tgt (MVAC_12858, K0V328)
  7-aminomethyl-7-carbaguanine + guanosine(34) in tRNA = 7-aminomethyl-7-carbaguanosine(34) in tRNA + guanine [RHEA:24104]
